Organism: Legionella spiritensis. Proteins placed by automatic annotation (unreviewed entries).

Member: glycerol-3-phosphate dehydrogenase [NAD(P)(+)] (EC 1.1.1.94); glycerol-3-phosphate dehydrogenase (NAD(+)) (EC 1.1.1.8). Genes: gpsA (Lspi_1316, A0A0W0Z5V9)
  sn-glycerol 3-phosphate + NAD(+) = dihydroxyacetone phosphate + NADH + H(+) [RHEA:11092]
  sn-glycerol 3-phosphate + NADP(+) = dihydroxyacetone phosphate + NADPH + H(+) [RHEA:11096]

Pathway: glycerophospholipid metabolism (membrane lipid metabolism) in Legionella spiritensis.
